# alpha-Linolenic acid metabolism - Shewanella mesophila
KEGG pathway smes00592
Organism: Shewanella mesophila (Prokaryotes > Bacteria > other Gammaproteobacteria > Shewanella)
The steps and any description are KEGG's general ones. This genome's genes are matched to them by orthology.
Only part of this genome's gene assignments is listed here.
Class: Metabolism > Lipid metabolism

Reactions
  3-Oxo-OPC8-CoA => OPC6-CoA. OPC6-CoA + Acetyl-CoA <=> CoA + 3-Oxo-OPC8-CoA (R07891, EC 2.3.1.16). Catalysed by acetyl-CoA acyltransferase: fadA (K0I73_00080), fadI (K0I73_07170).
  3-Oxo-OPC6-CoA => OPC4-CoA. OPC4-CoA + Acetyl-CoA <=> CoA + 3-Oxo-OPC6-CoA (R07895, EC 2.3.1.16). Catalysed by acetyl-CoA acyltransferase: fadA, fadI.
  3-Oxo-OPC4-CoA => (+)-7-Isojasmonic acid CoA. (+)-7-Isojasmonic acid CoA + Acetyl-CoA <=> CoA + 3-Oxo-OPC4-CoA (R07899, EC 2.3.1.16). Catalysed by acetyl-CoA acyltransferase: fadA, fadI.
  Phosphatidylcholine => (9Z,12Z,15Z)-Octadecatrienoic acid. Phosphatidylcholine + H2O <=> 1-Acyl-sn-glycero-3-phosphocholine + (9Z,12Z,15Z)-Octadecatrienoic acid (R07859, EC 3.1.1.4). Catalysed by phospholipase A1/A2: K0I73_03635.
  Phosphatidylcholine => (9Z,12Z,15Z)-Octadecatrienoic acid. Phosphatidylcholine + H2O <=> 2-Acyl-sn-glycero-3-phosphocholine + (9Z,12Z,15Z)-Octadecatrienoic acid (R07860, EC 3.1.1.32). Catalysed by phospholipase A1/A2: K0I73_03635.
